1,4-dihydroxy-2-naphthoate biosynthesis in Arthrobacter ulcerisalmonis

Class: Quinol/quinone metabolism. Proteins placed by automatic annotation (unreviewed entries).

Sub-pathway: 1,4-dihydroxy-2-naphthoate from chorismate
Step 2 of 7: 2-succinyl-5-enolpyruvyl-6-hydroxy-3-cyclohexene-1-carboxylic-acid synthase (EC 2.2.1.9). Genes: menD (PSET11_01463, A0A3P5WU72)
  isochorismate + 2-oxoglutarate + H(+) = 5-enolpyruvoyl-6-hydroxy-2-succinyl-cyclohex-3-ene-1-carboxylate + CO2 [RHEA:25593]
Step 4 of 7: o-succinylbenzoate synthase (EC 4.2.1.113). Genes: catB (PSET11_01461, A0A3P5WMY0)
  (1R,6R)-6-hydroxy-2-succinyl-cyclohexa-2,4-diene-1-carboxylate = 2-succinylbenzoate + H2O [RHEA:10196]
Step 6 of 7: 1,4-dihydroxy-2-naphthoyl-CoA synthase (EC 4.1.3.36). Genes: menB (PSET11_01387, A0A3P5WZS0)
  2-succinylbenzoyl-CoA + H(+) = 1,4-dihydroxy-2-naphthoyl-CoA + H2O [RHEA:26562]
